UDP-4-deoxy-4-formamido-beta-L-arabinose biosynthesis in Pseudomonas kribbensis

Class: Nucleotide-sugar biosynthesis. Proteins placed by automatic annotation (unreviewed entries).

Sub-pathway: UDP-4-deoxy-4-formamido-beta-L-arabinose from UDP-alpha-D-glucuronate
Step 1 of 3: UDP-glucuronic acid oxidase (UDP-4-keto-hexauronic acid decarboxylating) (EC 1.1.1.305); UDP-4-amino-4-deoxy-L-arabinose formyltransferase (EC 2.1.2.13). Genes: arnA (DLD99_14965, A0A345RR01)
  UDP-alpha-D-glucuronate + NAD(+) = UDP-beta-L-threo-pentopyranos-4-ulose + CO2 + NADH [RHEA:24702]
  UDP-4-amino-4-deoxy-beta-L-arabinose + (6R)-10-formyltetrahydrofolate = UDP-4-deoxy-4-formamido-beta-L-arabinose + (6S)-5,6,7,8-tetrahydrofolate + H(+) [RHEA:24706]
Step 2 of 3: UDP-4-amino-4-deoxy-L-arabinose aminotransferase (EC 2.6.1.87). Genes: arnB (DLD99_14955, A0A345RQZ9)
  UDP-4-amino-4-deoxy-beta-L-arabinose + 2-oxoglutarate = UDP-beta-L-threo-pentopyranos-4-ulose + L-glutamate [RHEA:24710]
